A KEGG organism pathway
Organism: Thiospirochaeta perfilievii (Prokaryotes > Bacteria > Spirochaetota > Thiospirochaeta)
Derived from the reference map by orthology, which does not show that the pathway is active here.

## Genes
- rpoB (EW093_10660): DNA-directed RNA polymerase subunit beta [K03043; EC 2.7.7.6]
- rpoC (EW093_10665): DNA-directed RNA polymerase subunit beta' [K03046; EC 2.7.7.6]
- EW093_10810: DNA-directed RNA polymerase subunit alpha [K03040; EC 2.7.7.6]
- EW093_14965: DNA-directed RNA polymerase subunit omega [K03060; EC 2.7.7.6]

This pathway is RNA polymerase - Thiospirochaeta perfilievii.
KEGG pathway sper03020
Class: Genetic Information Processing > Transcription
